One subsystem of EMBL GEMs Arenimonas donghaensis DSM 18148 HO3 R19, a genome-scale metabolic model of Arenimonas donghaensis DSM 18148 HO3 R19: 3 reactions and 3 genes.
The model file names no subsystems; reactions are grouped by the subsystem or pathway that their identifiers have in BiGG, VMH, KEGG or MetaCyc, so a group may be only a fragment of its pathway.

- H2O + Formamide → Formate + Ammonium in the cytosol. FORAMD (EC 3.5.1.49), encoded by WP_034225495.1 or WP_051924299.1.
- 2 Glyoxylate + H+ → CO2 + 2 Hydroxy 3 oxopropanoate in the cytosol. Glyoxalate carboligase (EC 4.1.1.47), no gene assigned.
- (R)-Glycerate + NAD+ ⇌ H+ + NADH + 2 Hydroxy 3 oxopropanoate in the cytosol. 2 hydroxy 3 oxopropionate reductase  NAD (EC 1.1.1, 1.1.1.60), encoded by WP_034224902.1.

Subsystem: Carbohydrates and related molecules